Transport, Outer Membrane in Acidovorax valerianellae DSM 16619
Subsystem of EMBL GEMs Acidovorax valerianellae DSM 16619, a genome-scale metabolic model of Acidovorax valerianellae DSM 16619. It holds 22 reactions and 5 genes.
The model file names no subsystems; reactions are grouped by the subsystem or pathway that their identifiers have in BiGG, VMH, KEGG or MetaCyc, so a group may be only a fragment of its pathway.

1. Ketogluconate transport via diffusion  extracellular to periplasm (2DHGLCNtex)
   2-Dehydro-D-gluconate [extracellular space] <-> 2-Dehydro-D-gluconate [periplasm]

2. 3OXOADPt LPAREN ex RPAREN (3OXOADPt_ex)
   3-Oxoadipate [extracellular space] <-> 3-Oxoadipate [periplasm]

3. 4-Hydroxybenzoate transport (extracellular) (4HBZtex)
   4-Hydroxybenzoate [extracellular space] <-> 4-Hydroxybenzoate [periplasm]
   Genes: WP_092742808.1

4. Adenosine transport via diffusion (extracellular to periplasm) (ADNtex)
   Adenosine [extracellular space] <-> Adenosine [periplasm]

5. Arsenate transporter (extracellular to periplasm) (ASO4tex)
   Arsenate [extracellular space] <-> Arsenate [periplasm]
   Genes: WP_092742808.1

6. Butanol transport via diffusion (extracellular to periplasm) (BTOHtex)
   Butanol [extracellular space] <-> Butanol [periplasm]
   Genes: WP_092742808.1

7. Benzoate transport via diffusion (extracellular to periplasm) (BZtex)
   Benzoate [extracellular space] <-> Benzoate [periplasm]
   Genes: WP_092742808.1

8. Catechol transport via diffusion  extracellular to periplasm (CATECHOLtex)
   Catechol [extracellular space] <-> Catechol [periplasm]

9. CHOLS LPAREN ex RPAREN (CHOLS_ex)
   Choline sulfate [extracellular space] <-> Choline sulfate [periplasm]
   Genes: WP_092740617.1

10. Cromate transport via diffusion (extracellular to periplasm) (CRO4tex)
   Chromate [extracellular space] <-> Chromate [periplasm]
   Genes: WP_092742808.1

11. Fe-enterobactin transport via ton system (extracellular) (FEENTERtonex)
   Fe-enterobactin [extracellular space] + H+ [periplasm] -> H+ [cytosol] + Fe-enterobactin [periplasm]

12. Guanine transport via diffusion (extracellular to periplasm) (GUAtex)
   Guanine [extracellular space] <-> Guanine [periplasm]
   Genes: WP_092742808.1

13. 4-hydroxyphenylacetate transport via diffusion (extracellular to periplasm) (HPAtex)
   4-Hydroxyphenylacetate [extracellular space] <-> 4-Hydroxyphenylacetate [periplasm]

14. Isobutyrate transport via diffusion (extracellular to periplasm) (IBTtex)
   Isobutyrate [extracellular space] <-> Isobutyrate [periplasm]
   Genes: WP_092742808.1

15. KDO(2)-lipid IV A transport via vector (periplasm to extracellular) (K2L4Atex)
   KDO(2)-lipid IV(A) [periplasm] -> KDO(2)-lipid IV(A) [extracellular space]

16. Oxalate:Formate antiporter (extracellular to periplasm) (OXFOtex)
   Oxalate [extracellular space] <-> Oxalate [periplasm]
   Genes: WP_092742808.1

17. Toluene  outer membrane porin transport (TOLtex)
   Toluene [extracellular space] <-> Toluene [periplasm]
   Genes: WP_092742808.1

18. Uridine transport via diffusion (extracellular to periplasm) (URItex)
   Uridine [extracellular space] <-> Uridine [periplasm]

19. Novobiocin transport via diffusion (extracellular to periplasm) (NOVBCNtex)
   Novobiocin [extracellular space] <-> Novobiocin [periplasm]
   Genes: none (spontaneous)

20. Novobiocin transport via TolC system (NOVBCNtpp)
   H+ [periplasm] + Novobiocin [periplasm] -> H+ [cytosol] + Novobiocin [extracellular space]
   Genes: WP_092739140.1 and WP_092744552.1 and WP_092744553.1

21. Rifampin transport via diffusion (extracellular to periplasm) (RFAMPtex)
   Rifampin [extracellular space] <-> Rifampin [periplasm]
   Genes: none (spontaneous)

22. Rifampin transport via TolC system (RFAMPtpp)
   H+ [periplasm] + Rifampin [periplasm] -> H+ [cytosol] + Rifampin [extracellular space]
   Genes: WP_092739140.1 and WP_092744552.1 and WP_092744553.1

Genes: WP_092742808.1, WP_092740617.1, WP_092739140.1, WP_092744552.1, WP_092744553.1